EMBL GEMs Shewanella loihica PV 4: Glycolysis / Gluconeogenesis
Organism: Shewanella loihica PV 4
20 reactions and 26 genes.
The model file names no subsystems; reactions are grouped by the subsystem or pathway that their identifiers have in BiGG, VMH, KEGG or MetaCyc, so a group may be only a fragment of its pathway.

1. Alcohol dehydrogenase (ethanol, NADP), EC 1.1.1.1, 1.1.1.184, 1.1.1.2
   Ethanol + Nicotinamide adenine dinucleotide phosphate <-> Acetaldehyde + H+ + Nicotinamide adenine dinucleotide phosphate - reduced  (cytosol)
   Genes: WP_011866844.1

2. Enolase, EC 4.2.1.11
   D-Glycerate 2-phosphate <-> H2O + Phosphoenolpyruvate  (cytosol)
   Genes: WP_011865007.1

3. Pyruvate kinase, EC 2.7.1.40
   ADP + H+ + Phosphoenolpyruvate -> ATP + Pyruvate  (cytosol)
   Genes: WP_011865404.1 or WP_011865848.1

4. Pyruvate dehydrogenase, EC 2.3.1.12
   Coenzyme A + Nicotinamide adenine dinucleotide + Pyruvate -> Acetyl-CoA + CO2 + Nicotinamide adenine dinucleotide - reduced  (cytosol)
   Genes: WP_011867225.1 and WP_011867226.1 and WP_011867227.1

5. Phosphoenolpyruvate synthase, EC 2.7.9.2
   ATP + H2O + Pyruvate -> AMP + 2 H+ + Phosphoenolpyruvate + Phosphate  (cytosol)
   Genes: WP_011865348.1

6. Fructose-bisphosphate aldolase, EC 4.1.2.13
   D-Fructose 1,6-bisphosphate <-> Dihydroxyacetone phosphate + Glyceraldehyde 3-phosphate  (cytosol)
   Genes: WP_011864561.1

7. Triose-phosphate isomerase, EC 5.3.1.1
   Dihydroxyacetone phosphate <-> Glyceraldehyde 3-phosphate  (cytosol)
   Genes: WP_011866628.1

8. Glyceraldehyde-3-phosphate dehydrogenase, EC 1.2.1.59
   Glyceraldehyde 3-phosphate + Nicotinamide adenine dinucleotide + Phosphate <-> 3-Phospho-D-glyceroyl phosphate + H+ + Nicotinamide adenine dinucleotide - reduced  (cytosol)
   Genes: WP_011864225.1 or WP_011865798.1 or WP_011865800.1

9. Glyceraldehyde-3-phosphate dehydrogenase (NAD(P)+) (phosphorylating), EC 1.2.1.59
   3-Phospho-D-glyceroyl phosphate + H+ + Nicotinamide adenine dinucleotide phosphate - reduced -> Glyceraldehyde 3-phosphate + Nicotinamide adenine dinucleotide phosphate + Phosphate  (cytosol)
   Genes: WP_011864225.1

10. Phosphoglycerate kinase, EC 2.7.2.3
   3-Phospho-D-glycerate + ATP <-> 3-Phospho-D-glyceroyl phosphate + ADP  (cytosol)
   Genes: WP_011864560.1

11. Fructose-bisphosphatase, EC 3.1.3.11
   D-Fructose 1,6-bisphosphate + H2O -> D-Fructose 6-phosphate + Phosphate  (cytosol)
   Genes: WP_011864579.1

12. Glucose-6-phosphate isomerase, EC 5.3.1.9
   D-Glucose 6-phosphate <-> D-Fructose 6-phosphate  (cytosol)
   Genes: WP_011864892.1

13. Hexokinase (D-glucose:ATP), EC 2.7.1.2
   ATP + D-Glucose -> ADP + D-Glucose 6-phosphate + H+  (cytosol)
   Genes: WP_011864759.1

14. PEPCK re, EC 4.1.1.32
   GTP + Oxaloacetate -> CO2 + GDP + Phosphoenolpyruvate  (cytosol)
   Genes: WP_011867417.1

15. Phosphoglycerate mutase, EC 5.4.2.12
   D-Glycerate 2-phosphate <-> 3-Phospho-D-glycerate  (cytosol)
   Genes: WP_011865239.1 or WP_011867600.1

16. 1,4-alpha-glucan branching enzyme (glycogen -> bglycogen), EC 2.4.1.18
   Glycogen -> Branching glycogen  (cytosol)
   Genes: WP_011864970.1

17. Glycogen debranching enzyme (bglycogen -> glycogen), EC 2.4.1.18
   Branching glycogen -> Glycogen  (cytosol)
   Genes: WP_011864971.1

18. Glycogen phosphorylase
   Glycogen + Phosphate -> D-Glucose 1-phosphate  (cytosol)
   Genes: WP_011864970.1 or WP_011864972.1

19. Glucose-1-phosphate adenylyltransferase, EC 2.7.7.27
   ATP + D-Glucose 1-phosphate + H+ -> ADPglucose + Diphosphate  (cytosol)
   Genes: WP_011864973.1

20. Glycogen synthase (ADPGlc), EC 2.4.1.21
   ADPglucose -> ADP + Glycogen + H+  (cytosol)
   Genes: WP_011864974.1 or WP_011865211.1